Galactose metabolism in Mycobacterium goodii X7B
Subsystem of EMBL GEMs Mycobacterium goodii X7B, a genome-scale metabolic model of Mycobacterium goodii X7B. It holds 3 reactions.
The model file names no subsystems; reactions are grouped by the subsystem or pathway that their identifiers have in BiGG, VMH, KEGG or MetaCyc, so a group may be only a fragment of its pathway.

1. Galactose 1 phosphate uridylyltransferase, EC 2.7.7.64
   Alpha-D-Galactose 1-phosphate + H+ + UTP ⇌ Diphosphate + UDPgalactose  (cytosol)

2. Beta-glucuronidase (tryptophanyl)
   H2O + Tryptophanyl-beta-D-glucuronide → D-Glucuronate + H+ + L-Tryptophan  (cytosol)

3. Glucuronosyltransferase (tryptophanyl)
   L-Tryptophan + UDP-D-glucuronate ⇌ UDP + Tryptophanyl-beta-D-glucuronide  (cytosol)